Metabolism of proteins

Organism: Sus scrofa
Source: Reactome R-SSC-392499; GO: protein metabolic process (GO:0019538)

Inferred computationally, by protein orthology, from the curated human pathway; names of forms and residue numbers follow that pathway's proteins.

Sub-pathways:
- Post-translational protein modification
- Regulation of IGF Activity by IGFBP
- Peptide hormone metabolism
- Mitochondrial protein degradation
- Protein folding
- Protein repair
- Translation
- Surfactant metabolism

Evidence (PubMed): 23026158, 22649613, 17998403, 6117463

Genes (sub-pathways included) (1572): A0A0M3KL56, A0A286ZN03, A0A286ZRB2, A0A286ZS34, A0A286ZW56, A0A286ZYG1, A0A287ATQ7, A0A287AZ41, A0A287B6K9, A0A287B9F4, A0A287BCA6, A0A287BGM8, A0A4X1U4D4, A0A4X1V2W3, A0A5G2QBT0, A0A5G2QCF0, A0A5G2QJW6, A0A5G2QNB6, A0A5G2QQZ4, A0A5G2QXL0, A0A5G2QZ25, A0A5G2QZC6, A0A5G2RDZ2, A0A5K1VBH1, A0A8W4F7V8, A0A8W4FB12, A0A8W4FC76, A0A8W4FCQ5, A0A8W4FD34, A0A8W4FD62, A0A8W4FEE8, A0A8W4FEG1, A0A8W4FF30, A0A8W4FF74, A0A8W4FFP4, A0A8W4FIM7, A0A8W4FJ50, A0A8W4FKH5, A0A8W4FLX1, A0A8W4FPV1, A0A8W4FR58, A4GNT, AAAS, ABCA3, ABCE1, ABRAXAS1, ABRAXAS2, ACAD8, ACADSB, ACAT1, ACE, ACE2, ACO2, ACTB, ACTL6A, ACTR10, ACTR1A, ACTR5, ACTR8, ADA2, ADAM10, ADAMTS1, ADAMTS10, ADAMTS12, ADAMTS13, ADAMTS14, ADAMTS15, ADAMTS17, ADAMTS18, ADAMTS19, ADAMTS2, ADAMTS20, ADAMTS3, ADAMTS4, ADAMTS5, ADAMTS6, ADAMTS7, ADAMTS8, ADAMTS9, ADAMTSL1, ADAMTSL2, ADAMTSL3, ADAMTSL4, ADAMTSL5, ADORA2A, ADORA2B, ADRA2A, ADRA2C, ADRB2, ADRM1, AFG3L2, AFP, AGT, AHSG, ALAS1, ALB, ALDH18A1, ALDH1B1, ALDH2, ALG1, ALG12, ALG14, ALG2, ALG3, ALG5, ALG6, ALG8, ALG9, ALPL, AMBN, AMDHD2, AMELX, AMFR, AMTN, ANK1, ANKRD28, ANKRD9, ANO8, APC, APEH, APLP2, APOA1, APOA2, APOA5, APOB, APOE, APP, ARCN1, AREG, ARF1, ARF3, ARF4, ARF5, ARFGAP1, ARFGAP2, ARFGAP3, ARG2, ARRB1, ARRB2, ARSA, ARSB, ARSD, ARSE, ARSG, ARSI, ARSJ, ARSK, ART3, ART4, ASB1, ASB10, ASB11, ASB12, ASB14, ASB15, ASB17, ASB3, ASB5, ASB6, ASB9, ASCC2, ASCC3, ASGR2, ASXL1, ASXL2, ATP5F1A, ATP5F1B, ATP5F1C, ATP5MG, ATP5PD, ATP5PF, ATP5PO, ATP6, ATP6AP2, ATP8, ATXN3, ATXN7, AURKAIP1, AURKB, B3GALNT2, B3GLCT, B3GNT2, B3GNT3, B3GNT4, B3GNT5, B3GNT6, B3GNT7, B3GNT8, B3GNT9, B4GALT1, B4GALT2, B4GALT3, B4GALT4, B4GALT5, B4GALT6, B4GAT1, BABAM1, BABAM2, BAP1, BARD1, BCL10, BDH1, BECN1, BET1, BET1L, BGLAP, BIRC2, BIRC5, BLM, BMI1, BMP15, BMP4, BPIFB2, BRCA1, BRCC3, BTBD1, BTBD6, C1GALT1, C1GALT1C1, C3, C4A, CALR, CALU, CAND1, CANX, CASP8AP2, CBX2, CBX4, CBX8, CCDC22, CCDC59, CCDC8, CCN1, CCNA1, CCNA2, CCNF, CCP110, CCT2, CCT3, CCT4, CCT5, CCT6A, CCT6B, CCT7, CCT8, CD109, CD52, CD55, CD59, CDC20, CDC25A, CDC34, CDC73, CDCA8, CDH2, CDK1, CEACAM1, CEACAM21, CES1, CETN2, CFP, CFTR, CGA, CHCHD1, CHD3, CHGB, CHRDL1, CHST10, CHST4, CHST8, CISH, CKAP4, CLPP, CLPX, CLSPN, CMAS, CNIH1, CNIH3, CNTN4, CNTN5, COG1, COG2, COG3, COG4, COG5, COG6, COG7, COG8, COL7A1, COMMD1, COMMD10, COMMD2, COMMD3, COMMD4, COMMD5, COMMD7, COMMD8, COMMD9, COP1, COPA, COPB1, COPB2, COPE, COPG1, COPG2, COPS2, COPS3, COPS4, COPS5, COPS6, COPS7B, COPS8, COPZ1, COPZ2, COX1, COX2, COX3, COX5A, COX5B, CP, CPM, CRPPA, CS, CSF1, CSNK2A1, CSNK2A2, CST3, CTBP1, CTR9, CTSA, CTSC, CTSD, CTSH, CTSZ, CUL2, CUL4A, CUL4B, CUL5, CUL7, CUL9, CYLD, CYTB, DAG1, DAXX, DBT, DCAF10, DCAF11, DCAF13, DCAF16, DCAF17, DCAF4, DCAF5, DCAF6, DCAF7, DCAF8, DCTN1, DCTN2, DCTN3, DCTN4, DCTN5, DCTN6, DCUN1D2, DCUN1D3, DCUN1D4, DCUN1D5, DDA1, DDB1, DDB2, DDX17, DDX5, DERL1, DHDDS, DHPS, DHRSX, DLD, DMP1, DNAJC24, DNAJC3, DNMT1, DNMT3B, DOHH, DOLK, DOLPP1, DPAGT1, DPH1, DPH2, DPH3, DPH5, DPH6, DPM1, DPM2, DPM3, DRG1, DRG2, DTL, DYNC1I1, DYNC1I2, DYNC1LI1, DYNC1LI2, DYNLL1, DYNLL2, ECH1, ECI1, EEF1A1, EEF1AKMT1, EEF1AKMT2, EEF1D, EEF1G, EEF2, EEF2KMT, EIF1AY, EIF2B1, EIF2B2, EIF2B3, EIF2B4, EIF2B5, EIF2S2, EIF2S3, EIF3A, EIF3B, EIF3C, EIF3D, EIF3E, EIF3F, EIF3H, EIF3I, EIF3J, EIF3K, EIF3L, EIF3M, EIF4A1, EIF4B, EIF4E, EIF4EBP1, EIF4G1, EIF4H, EIF5, EIF5A, EIF5A2, EIF5B, ELOB, ENAM, ENGASE, ENPEP, EP300, EPAS1, ERAL1, ERCC8, ERO1B, ESR1, ETF1, ETFB, ETFBKMT, EVA1A, F10, F1RTM6, F1S2F6, F1S2M2, F1SRM6, F2, F5, F7, F9, FAM20A, FAM20C, FBXL13, FBXL19, FBXL21, FBXL3, FBXL4, FBXL5, FBXL7, FBXL8, FBXO10, FBXO11, FBXO15, FBXO17, FBXO2, FBXO21, FBXO22, FBXO30, FBXO31, FBXO32, FBXO4, FBXO40, FBXO41, FBXO44, FBXO6, FBXO7, FBXO9, FBXW10B, FBXW4, FBXW5, FBXW8, FBXW9, FCGR3A, FCSK, FDX1, FECH, FEM1A, FEM1B, FEM1C, FFAR4, FGA, FGF23, FGG, FKBP8, FN1, FN3K, FN3KRP, FOLR2, FOLR3, FOXK1, FOXK2, FOXL2, FOXO4, FPGT, FSHB, FSTL1, FUCA1, FUCA2, FUOM, FURIN, FUT8, GADD45GIP1, GALNT1, GALNT10, GALNT11, GALNT12, GALNT13, GALNT14, GALNT15, GALNT16, GALNT17, GALNT18, GALNT2, GALNT3, GALNT4, GALNT5, GALNT6, GALNT7, GALNT8, GALNT9, GALNTL5, GALNTL6, GAN, GAS6, GATA3, GATA6, GCG, GCNT1, GCNT3, GCNT4, GCNT7, GCSH, GFM1, GFM2, GFPT1, GFPT2, GFUS, GGCX, GH1, GHRL, GIP, GLB1, GLUD1, GMDS, GMPPA, GMPPB, GNA11, GNA14, GNAQ, GNAT3, GNB1, GNB2, GNB3, GNB4, GNB5, GNE, GNG10, GNG11, GNG12, GNG13, GNG2, GNG3, GNG4, GNG5, GNG7, GNG8, GNGT1, GNPNAT1, GOLGA2, GOLGB1, GOLM1, GORASP1, GOSR1, GOSR2, GP2, GPAA1, GPC3, GPIHBP1, GPLD1, GPR119, GPS1, GRIA1, GRP, GSPT1, GSPT2, GZMH, H2AC1, H2AC12, H2AC14, H2AC18, H2AC20, H2AC21, H2AC25, H2AC6, H2AC7, H2AC8, H2BC12, H2BC21, H2BC5, H2BC8, H4C11, HADH, HBS1L, HCFC1, HDAC1, HDAC2, HDAC4, HDAC7, HEMK2, HERC2, HGS, HIC1, HIF1A, HIF3A, HIPK2, HK1, HMGCS2, HNRNPC, HNRNPK, HRC, HSD17B10, HSP90B1, HSPA8, HSPA9, HSPD1, HTRA2, I3L8K3, I3LDA9, I3LP35, IARS2, ICMT, IDE, IDH2, IDH3A, IFIH1, IGF2, IGFBP1, IGFBP2, IGFBP3, IGFBP4, IGFBP5, IGFBP6, IGFBP7, IKBKE, IKBKG, IL33, IL6, INCENP, ING2, INHA, INHBA, INHBB, INHBC, INHBE, INO80, INO80B, INO80C, INO80D, INO80E, INS, ITIH2, IZUMO1R, JMJD4, JMJD6, JMJD7, JOSD1, JOSD2, KAT2A, KAT2B, KBTBD13, KBTBD6, KBTBD7, KBTBD8, KCTD7, KDELR1, KDELR2, KDELR3, KDM1B, KDM8, KEAP1, KGD4, KIN, KLHDC10, KLHL11, KLHL13, KLHL2, KLHL20, KLHL21, KLHL22, KLHL25, KLHL3, KLHL41, KLHL42, KLHL5, KLHL9, KNG1, KTN1, L3MBTL2, LARGE1, LARGE2, LDHD, LEO1, LGALS1, LHB, LIAS, LIPT2, LMAN1, LMAN1L, LMAN2, LMAN2L, LMCD1, LMO7, LOC100154047, LOC100155267, LOC100156062, LOC100157453, LOC100513844, LOC100521229, LOC100522404, LOC100525350, LOC100525613, LOC100621431, LOC100621771, LOC100626328, LOC100627016, LOC100736962, LOC102159510, LOC106510284, LOC110255211, LOC110255214, LOC110255331, LOC110256448, LOC110258488, LOC110258677, LONP1, LRR1, LRRC41, LSAMP, LTBP1, LTN1, LY6D, LY6E, LY6G5B, LY6G6D, LY6H, LY6K, LYPD1, LYPD3, LYPD4, LYPD5, LYPD6B, LYPD8, MAGEF1, MALSU1, MAN1A1, MAN1A2, MAN1C1, MAN2A1, MAN2A2, MANEA, MAP3K7, MAT2B, MATN3, MBD1, MBD5, MBD6, MBOAT4, MBTPS1, MCFD2, MCRS1, MDC1, MDGA1, MDGA2, MDH2, MDM2, ME2, MEGF11, MELTF, MEN1, MEPE, METTL21A, METTL22, MFGE8, MGAT1, MGAT2, MGAT3, MGAT4A, MGAT4B, MGAT4C, MGAT5, MGAT5B, MIA2, MIA3, MIEF1, MITF, MME, MMRN1, MMRN2, MPDU1, MPI, MRPL1, MRPL10, MRPL11, MRPL12, MRPL13, MRPL14, MRPL15, MRPL16, MRPL17, MRPL18, MRPL19, MRPL2, MRPL20, MRPL21, MRPL22, MRPL23, MRPL24, MRPL28, MRPL3, MRPL30, MRPL32, MRPL33, MRPL34, MRPL35, MRPL36, MRPL37, MRPL38, MRPL39, MRPL4, MRPL40, MRPL41, MRPL42, MRPL43, MRPL44, MRPL45, MRPL46, MRPL47, MRPL48, MRPL49, MRPL50, MRPL51, MRPL52, MRPL54, MRPL55, MRPL57, MRPL58, MRPL9, MRPS10, MRPS11, MRPS12, MRPS14, MRPS15, MRPS17, MRPS18A, MRPS18B, MRPS18C, MRPS2, MRPS21, MRPS22, MRPS23, MRPS24, MRPS25, MRPS26, MRPS27, MRPS30, MRPS31, MRPS33, MRPS34, MRPS35, MRPS5, MRPS6, MRPS7, MRPS9, MRRF, MRTFA, MSLN, MSRA, MSRB2, MSRB3, MTA1, MTRF1, MTRF1L, MUC1, MUC13, MUC15, MUC20, MUC4, MUC5AC, MUC5B, MUC6, MUL1, MVD, MXRA8, MYC, MYSM1, NADK2, NAGK, NANP, NANS, NAPA, NAPB, NAPG, NAPSA, NCOA1, ND1, ND2, ND3, ND4, ND4L, ND5, ND6, NDC1, NDUFA13, NDUFA2, NDUFAB1, NDUFS1, NDUFS3, NDUFV1, NEDD8, NEGR1, NEMF, NEU1, NEU2, NEU3, NEU4, NEURL2, NFE2L2, NFKB2, NFKBIA, NFRKB, NFU1, NGLY1, NLRP3, NOP58, NOTUM, NPAP1, NPL, NPLOC4, NPM1, NR1H2, NR1H3, NR1H4, NR1I2, NR3C1, NR3C2, NR5A1, NR5A2, NRIP1, NRN1, NRN1L, NSF, NSMCE1, NSMCE2, NSMCE4A, NTM, NUB1, NUCB1, NUDT14, NUP107, NUP133, NUP153, NUP155, NUP160, NUP188, NUP205, NUP210, NUP214, NUP35, NUP37, NUP42, NUP43, NUP50, NUP54, NUP58, NUP62, NUP85, NUP88, NUP93, NUP98, NUS1, OBSL1, OGDH, OGFOD1, OPCML, OTOA, OTUB1, OTUB2, OTUD3, OTUD7A, OTUD7B, OTULIN, OXA1L, OXCT1, OXSM, P2RY2, P4HB, PABPC1, PAF1, PAPPA, PAPPA2, PARK7, PARP1, PCGF2, PCMT1, PCNA, PCSK1, PCSK9, PDCL, PDHB, PDIA3, PDIA6, PDK1, PELO, PENK, PEX10, PEX12, PEX14, PEX2, PEX5, PGA5, PGAP1, PGM3, PGR, PHC1, PHC2, PHC3, PIAP, PIAS1, PIAS2, PIAS3, PIAS4, PIGA, PIGB, PIGC, PIGH, PIGK, PIGL, PIGN, PIGP, PIGQ, PIGS, PIGT, PIGU, PIGV, PIGW, PIGZ, PLA2G7, PLAUR, PLET1, PML, PMM1, PMM2, PMPCA, PNPLA2, POFUT2, POFUT3, POFUT4, POLB, POM121C, POMC, POMGNT1, POMGNT2, POMK, POMT1, POMT2, PPA1, PPA2, PPARA, PPP6C, PPP6R1, PPP6R3, PREB, PRKACA, PRKCSH, PRKDC, PRMT3, PRND, PROC, PROS1, PRSS23, PSCA, PSMA3, PSMA6, PSMA7, PSMB1, PSMB2, PSMB3, PSMB7, PSMC1, PSMC2, PSMC3, PSMC4, PSMC6, PSMD1, PSMD10, PSMD11, PSMD12, PSMD13, PSMD14, PSMD2, PSMD3, PSMD4, PSMD5, PSMD6, PSMD7, PSMD8, PSMD9, PSME1, PSME2, PSME3, PSMG1, PSMG2, PSMG3, PSMG4, PTCD3, PTEN, PTRH2, QSOX1, QTGAL, RAD21, RAD23A, RAD52, RAE1, RANGAP1, RARA, RBBP5, RBBP7, RBX1, RCCD1, RCE1, RCHY1, RCN1, RECK, RELA, REN, RENBP, RGPD4, RGS11, RGS6, RGS7, RGS9, RHOA, RHOT1, RIGI, RING1, RIOX1, RIOX2, RIPK1, RNF123, RNF128, RNF144A, RNF152, RNF168, RNF181, RNF2, RNF20, RNF40, RORA, RPA1, RPL10, RPL10A, RPL10L, RPL12, RPL13, RPL13A, RPL14, RPL15, RPL18, RPL18A, RPL19, RPL21, RPL22, RPL22L1, RPL23, RPL23A, RPL24, RPL26, RPL26L1, RPL27, RPL27A, RPL28, RPL29, RPL3, RPL30, RPL31, RPL32, RPL34, RPL35, RPL36, RPL36A, RPL36AL, RPL38, RPL39, RPL3L, RPL4, RPL5, RPL7, RPL8, RPL9, RPLP1, RPLP2, RPS10, RPS11, RPS12, RPS13, RPS14, RPS15A, RPS16, RPS17, RPS18, RPS19, RPS2, RPS20, RPS21, RPS23, RPS24, RPS25, RPS26, RPS27, RPS27A, RPS27L, RPS28, RPS29, RPS3, RPS3A, RPS4X, RPS5, RPS7, RPS8, RPS9, RPSA, RRAGA, RTN4RL1, RUVBL1, RWDD1, RWDD2B, RXRA, SAE1, SAFB, SAR1B, SATB1, SATB2, SBSPON, SCFD1, SCG2, SCG3, SCMH1, SDC2, SEC11A, SEC13, SEC16A, SEC16B, SEC22A, SEC22C, SEC23A, SEC23IP, SEC24A, SEC24B, SEC24C, SEC24D, SEC31A, SEC31B, SEH1L, SEMA5A, SEMA5B, SENP1, SENP2, SENP5, SENP8, SERPINA1, SERPINC1, SERPIND1, SFTPB, SFTPC, SFTPD, SHISA5, SHMT2, SIAH2, SIN3A, SKIC8, SKP1, SKP2, SLC17A5, SLC25A5, SLC30A5, SLC30A8, SLC34A1, SLC34A2, SLC35A1, SLC35A4, SMAD1, SMAD3, SMAD4, SMAD7, SMC1A, SMC3, SMC5, SMC6, SMDT1, SMURF2, SNX3, SOCS2, SOCS3, SOCS5, SOCS6, SP100, SP3, SPACA4, SPARCL1, SPCS1, SPCS2, SPCS3, SPG7, SPHK1, SPON1, SPON2, SPP1, SPP2, SPRN, SPSB1, SPSB2, SPSB3, SPSB4, SPTA1, SPTAN1, SPTB, SPTBN1, SPTBN2, SPTBN4, SPTBN5, SRP14, SRP19, SRP54, SRP68, SRP72, SRP9, SSBP1, SSPO, ST3GAL1, ST3GAL2, ST3GAL3, ST3GAL4, ST3GAL5, ST3GAL6, ST6GAL1, ST6GAL2, ST6GALNAC1, ST6GALNAC2, ST6GALNAC3, ST6GALNAC4, ST6GALNAC5, ST6GALNAC6, ST8SIA2, ST8SIA3, ST8SIA4, ST8SIA5, ST8SIA6, STAG1, STAG2, STAM, STAM2, STAMBP, STAMBPL1, STAR, STC2, STS, STX17, STX5, SUCLG2, SUDS3, SUMF1, SUMF2, SUMO1, SUMO2, SUZ12, TAB1, TADA2B, TADA3, TAF10, TAF9B, TCF25, TCP1, TDG, TECTB, TEX101, TF, TFAM, TFAP2C, TFG, TFPT, TGFA, TGFBR1, THBS1, THBS2, THRA, THRB, THSD1, THSD4, THSD7A, THSD7B, THY1, TIMP1, TMED10, TMED2, TMED3, TMED7, TMED9, TMEM115, TMEM132A, TNC, TNFAIP3, TNIP1, TNIP2, TNIP3, TOMM20, TOMM70, TOP1, TOP2B, TOPORS, TP53, TP53BP1, TPR, TRAF2, TRAF3, TRAF6, TRAPPC10, TRAPPC2, TRAPPC2L, TRAPPC3, TRAPPC4, TRAPPC5, TRAPPC6A, TRAPPC6B, TRAPPC9, TRIM27, TRIM28, TRIP4, TRMT112, TRRAP, TSHB, TTF1, TTLL10, TTLL11, TTLL12, TTLL3, TTLL4, TTLL5, TTLL6, TTLL7, TTLL8, TTLL9, TWNK, TXN, U2AF2, UAP1, UBA1, UBA2, UBA52, UBA6, UBC, UBD, UBE2A, UBE2B, UBE2C, UBE2D1, UBE2D2, UBE2D3, UBE2E1, UBE2E3, UBE2G1, UBE2G2, UBE2H, UBE2I, UBE2K, UBE2L3, UBE2M, UBE2R2, UBE2S, UBE2T, UBE2W, UBE2Z, UBXN1, UBXN7, UCHL1, UCHL3, UCHL5, UFD1, UIMC1, ULBP1, UMOD, UQCRC2, UQCRQ, USO1, USP10, USP11, USP12, USP13, USP14, USP15, USP16, USP18, USP19, USP20, USP21, USP24, USP25, USP26, USP28, USP3, USP30, USP33, USP37, USP4, USP42, USP44, USP47, USP48, USP5, USP7, USP8, USP9X, VCAN, VCP, VCPIP1, VCPKMT, VDAC1, VDAC3, VDR, VGF, VNN1, VWA1, WAC, WDR20, WDR48, WDR5, WDTC1, WFS1, WSB1, WSB2, XPC, YKT6, YOD1, YY1, ZBED1, ZC3H15, ZDHHC2, ZNF304, ZNF598, ZRANB1